Riboflavin biosynthesis in Paraburkholderia franconis

Class: Cofactor biosynthesis. Proteins placed by automatic annotation (unreviewed entries).

Sub-pathway: 2-hydroxy-3-oxobutyl phosphate from D-ribulose 5-phosphate
Step 1 of 1: 3,4-dihydroxy-2-butanone-4-phosphate synthase (EC 4.1.99.12). Genes: ribB (GCT13_04030, A0A7X1N689), ribB (GCT13_42820, A0A7X1NJV7)
  D-ribulose 5-phosphate = (2S)-2-hydroxy-3-oxobutyl phosphate + formate + H(+) [RHEA:18457]

Sub-pathway: 5-amino-6-(D-ribitylamino)uracil from GTP
Step 1 of 4: GTP cyclohydrolase II (EC 3.5.4.25). Genes: ribA (GCT13_29210, A0A7X1NF65)
  GTP + 4 H2O = 2,5-diamino-6-hydroxy-4-(5-phosphoribosylamino)-pyrimidine + formate + 2 phosphate + 3 H(+) [RHEA:23704]
Step 2 of 4: diaminohydroxyphosphoribosylaminopyrimidine deaminase (EC 3.5.4.26); 5-amino-6-(5-phosphoribosylamino)uracil reductase (EC 1.1.1.193). Genes: ribD (GCT13_42810, A0A7X1NKW1)
  2,5-diamino-6-hydroxy-4-(5-phosphoribosylamino)-pyrimidine + H2O + H(+) = 5-amino-6-(5-phospho-D-ribosylamino)uracil + NH4(+) [RHEA:21868]
  5-amino-6-(5-phospho-D-ribitylamino)uracil + NADP(+) = 5-amino-6-(5-phospho-D-ribosylamino)uracil + NADPH + H(+) [RHEA:17845]

Sub-pathway: riboflavin from 2-hydroxy-3-oxobutyl phosphate and 5-amino-6-(D-ribitylamino)uracil
Step 1 of 2: 6,7-dimethyl-8-ribityllumazine synthase (EC 2.5.1.78). Genes: ribH (GCT13_34995, A0A7X1TK15), ribH (GCT13_42825, A0A7X1TL68)
  (2S)-2-hydroxy-3-oxobutyl phosphate + 5-amino-6-(D-ribitylamino)uracil = 6,7-dimethyl-8-(1-D-ribityl)lumazine + phosphate + 2 H2O + H(+) [RHEA:26152]
